EMBL GEMs Saccharomonospora azurea NA 128: Carbohydrates and related molecules
Organism: Saccharomonospora azurea NA 128
10 reactions and 6 genes.
The model file names no subsystems; reactions are grouped by the subsystem or pathway that their identifiers have in BiGG, VMH, KEGG or MetaCyc, so a group may be only a fragment of its pathway.

1. Alpha amylase (AAMYL_1), EC 3.2.1.1
   Starch -> Dextrin  (extracellular space)
   Genes: WP_005443490.1

2. Aldehyde dehydrogenase  propanal  NAD (ALDD3)
   H2O + NAD+ + Propanal -> 2 H+ + NADH + Propionate (n-C3:0)  (cytosol)
   Genes: WP_005443529.1 or WP_005444963.1

3. Aldehyde dehydrogenase  aminoacetaldehyde  NAD (ALDD31_1)
   H2O + NAD+ + Aminoacetaldehyde -> Glycine + H+ + NADH  (cytosol)
   Genes: WP_005443529.1 or WP_005444963.1

4. Aldehyde dehydrogenase  hexanal  NAD (ALDD6), EC 1.2.1.3, 1.2.1.36, 1.2.1.48
   H2O + NAD+ + Hexanal -> 2 H+ + Hexanoate (n-C6:0) + NADH  (cytosol)
   Genes: WP_005443529.1 or WP_005444963.1

5. Arabinose reductase (ARABRr), EC 1.1.1.2, 1.1.1.21
   L-Arabinose + H+ + NADPH <-> NADP+ + L Arabinitol  (cytosol)
   Genes: WP_005438549.1

6. Glyoxalate carboligase (GLXCBL), EC 4.1.1.47
   2 Glyoxylate + H+ -> CO2 + 2 Hydroxy 3 oxopropanoate  (cytosol)
   Genes: WP_005441297.1

7. 2 hydroxy 3 oxopropionate reductase  NAD (HOXPRx), EC 1.1.1, 1.1.1.60
   (R)-Glycerate + NAD+ <-> H+ + NADH + 2 Hydroxy 3 oxopropanoate  (cytosol)

8. Methyl cis aconitase (MCA)
   2-Methylcitrate <-> Methylisocitrate  (cytosol)

9. B phosphoglucomutase (PGMT_B), EC 5.4.2.6
   Beta D glucose 6 phosphate <-> Beta D Glucose 1 phosphate  (cytosol)

10. Tartrate decarboxylase (TARTDC), EC 4.1.1.73
   H+ + L-tartrate -> CO2 + (R)-Glycerate  (cytosol)
   Genes: WP_005440552.1